Systemic Autoinflammatory Disease, X-Linked
Mus musculus, Rat Genome Database disease ontology annotations

Thuis disease is characterized by the onset of systemic autoinflammation in the first months of life. Features include lymphadenopathy, hepatosplenomegaly, fever, panniculitis, and nodular skin rash. Laboratory studies show hypogammaglobulinemia, autoimmune cytopenias, elevated serum inflammatory markers, and a type I interferon signature.

Identifier: DOID:9002139
Synonyms: SAIDX
Parent terms: is a X-linked monogenic disease; is a Hereditary Autoinflammatory Diseases
Evidence codes: ISO sequence orthology

Genes annotated directly (1):
- Ikbkg (inhibitor of kappaB kinase gamma): ISO from OMIM; ISO from ClinVar PMID:15229184
